aerobic respiration I (cytochrome c)

Organism: Rosa chinensis
Source: RchinensisCyc enzyme list, placed on PMN pathways by enzyme name (computationally predicted pathway/genome database)

Reaction steps:
1. 5 H+ [in] + NADH [in] + a ubiquinone <=> 4 H+ [out] + NAD+ [in] + a ubiquinol (EC 7.1.1.2; NADH-DEHYDROG-A-RXN; location: inner membrane (sensu Gram-negative Bacteria))
   enzyme: NADH:ubiquinone oxidoreductase (H+-transporting), encoded by RcHm_v2.0_Chr5g0045641, RcHm_v2.0_Chr5g0046361, RcHm_v2.0_Chr4g0445601, RcHm_v2.0_Chr1g0378851, RcHm_v2.0_Chr6g0286481, RcHm_v2.0_Chr5g0051091, RcHm_v2.0_Chr5g0051111, RcHm_v2.0_Chr5g0000881, RcHm_v2.0_Chr2g0118391, RcHm_v2.0_Chr2g0118411, RcHm_v2.0_Chr5g0057691, RcHm_v2.0_Chr6g0290101, RcHm_v2.0_Chr1g0384091, RcHm_v2.0_Chr5g0017191, RcHm_v2.0_Chr5g0017201, RcHm_v2.0_Chr5g0017231, RcHm_v2.0_CPg0501741, RcHm_v2.0_Chr6g0293601, RcHm_v2.0_Chr3g0459881, RcHm_v2.0_CPg0501751, RcHm_v2.0_Chr6g0293611, RcHm_v2.0_CPg0501771, RcHm_v2.0_Chr6g0293941, RcHm_v2.0_CPg0502161, RcHm_v2.0_CPg0502171, RcHm_v2.0_CPg0502641, RcHm_v2.0_CPg0502661, RcHm_v2.0_CPg0502671, RcHm_v2.0_CPg0502741, RcHm_v2.0_CPg0502751, RcHm_v2.0_CPg0502761, RcHm_v2.0_CPg0502791, RcHm_v2.0_CPg0502801, RcHm_v2.0_CPg0502811, RcHm_v2.0_Chr5g0021751, RcHm_v2.0_Chr5g0071351, RcHm_v2.0_Chr7g0222141, RcHm_v2.0_Chr3g0470801, RcHm_v2.0_Chr5g0043021, RcHm_v2.0_Chr5g0043051, RcHm_v2.0_Chr2g0134501, RcHm_v2.0_Chr3g0475351, RcHm_v2.0_Chr6g0301331, RcHm_v2.0_Chr3g0480781, RcHm_v2.0_Chr7g0185431, RcHm_v2.0_Chr3g0485141, RcHm_v2.0_Chr1g0325161, RcHm_v2.0_Chr1g0325181, RcHm_v2.0_Chr1g0325221, RcHm_v2.0_Chr6g0256751, RcHm_v2.0_Chr1g0325871, RcHm_v2.0_Chr1g0325941, RcHm_v2.0_Chr6g0257991, RcHm_v2.0_Chr7g0189861, RcHm_v2.0_Chr3g0491991, RcHm_v2.0_Chr4g0390051, RcHm_v2.0_Chr6g0309771, RcHm_v2.0_Chr6g0310641, RcHm_v2.0_Chr1g0331731, RcHm_v2.0_Chr2g0101001, RcHm_v2.0_Chr4g0396561, RcHm_v2.0_Chr4g0397991, RcHm_v2.0_MTg0498181, RcHm_v2.0_MTg0498221, RcHm_v2.0_MTg0498261, RcHm_v2.0_Chr1g0362161, RcHm_v2.0_MTg0498341, RcHm_v2.0_MTg0498381, RcHm_v2.0_MTg0498491, RcHm_v2.0_MTg0498511, RcHm_v2.0_MTg0498651, RcHm_v2.0_MTg0498681, RcHm_v2.0_MTg0498711, RcHm_v2.0_MTg0498831, RcHm_v2.0_MTg0498881, RcHm_v2.0_MTg0498991, RcHm_v2.0_MTg0499151, RcHm_v2.0_MTg0499241, RcHm_v2.0_Chr2g0108251, RcHm_v2.0_Chr4g0430261, RcHm_v2.0_Chr4g0430891, RcHm_v2.0_Chr2g0113531, RcHm_v2.0_Chr4g0438011
   enzyme: NADH:ubiquinone oxidoreductase, encoded by RcHm_v2.0_Chr2g0171021, RcHm_v2.0_Chr5g0048121, RcHm_v2.0_Chr5g0006291, RcHm_v2.0_Chr5g0006761, RcHm_v2.0_Chr7g0215551, RcHm_v2.0_Chr5g0070091, RcHm_v2.0_Chr7g0225061, RcHm_v2.0_Chr2g0134111, RcHm_v2.0_Chr1g0349501, RcHm_v2.0_Chr4g0402101, RcHm_v2.0_Chr7g0202111, RcHm_v2.0_Chr2g0161871, RcHm_v2.0_Chr2g0161881
2. a ubiquinol + 2 oxidized c-type cytochrome [out] => 2 H+ [out] + a ubiquinone + 2 reduced c-type cytochrome [out] (EC 7.1.1.8; 1.10.2.2-RXN)
   enzyme: ubiquinol-cytochrome C oxidoreductase, encoded by RcHm_v2.0_Chr2g0174681, RcHm_v2.0_MTg0499071, RcHm_v2.0_Chr2g0166151
3. dioxygen [in] + 8 H+ [in] + 4 reduced c-type cytochrome [out] => 4 H+ [out] + 2 H2O [in] + 4 oxidized c-type cytochrome [out] (EC 7.1.1.9; CYTOCHROME-C-OXIDASE-RXN)
   enzyme: cytochrome c oxidase, encoded by RcHm_v2.0_Chr5g0044141, RcHm_v2.0_Chr4g0441861, RcHm_v2.0_Chr1g0376341, RcHm_v2.0_Chr5g0044291, RcHm_v2.0_Chr1g0376541, RcHm_v2.0_Chr5g0045351, RcHm_v2.0_Chr7g0208251, RcHm_v2.0_Chr6g0285331, RcHm_v2.0_Chr1g0377181, RcHm_v2.0_Chr5g0046881, RcHm_v2.0_Chr5g0048131, RcHm_v2.0_Chr5g0048151, RcHm_v2.0_Chr5g0048161, RcHm_v2.0_Chr5g0048171, RcHm_v2.0_Chr5g0048221, RcHm_v2.0_Chr2g0115941, RcHm_v2.0_Chr2g0116121, RcHm_v2.0_Chr2g0116541, RcHm_v2.0_Chr5g0000131, RcHm_v2.0_Chr5g0000171, RcHm_v2.0_Chr6g0286681, RcHm_v2.0_Chr5g0051471, RcHm_v2.0_Chr2g0176381, RcHm_v2.0_Chr1g0380161, RcHm_v2.0_Chr7g0212261, RcHm_v2.0_Chr5g0002171, RcHm_v2.0_Chr2g0176761, RcHm_v2.0_Chr5g0002401, RcHm_v2.0_Chr2g0118001, RcHm_v2.0_Chr1g0380711, RcHm_v2.0_Chr2g0118031, RcHm_v2.0_Chr3g0447941, RcHm_v2.0_Chr5g0054711, RcHm_v2.0_Chr3g0448241, RcHm_v2.0_Chr1g0381151, RcHm_v2.0_Chr1g0381771, RcHm_v2.0_Chr3g0450051, RcHm_v2.0_Chr6g0288731, RcHm_v2.0_Chr3g0451101, RcHm_v2.0_Chr3g0451131, RcHm_v2.0_Chr5g0008361, RcHm_v2.0_Chr2g0119991, RcHm_v2.0_Chr5g0009041, RcHm_v2.0_Chr3g0452611, RcHm_v2.0_Chr5g0059031, RcHm_v2.0_Chr6g0289871, RcHm_v2.0_Chr5g0010161, RcHm_v2.0_Chr5g0011421, RcHm_v2.0_Chr3g0454351, RcHm_v2.0_Chr1g0384201, RcHm_v2.0_Chr3g0454801, RcHm_v2.0_Chr5g0012881, RcHm_v2.0_Chr3g0457261, RcHm_v2.0_Chr3g0457551, RcHm_v2.0_Chr3g0457561, RcHm_v2.0_Chr5g0014581, RcHm_v2.0_Chr3g0457821, RcHm_v2.0_Chr3g0457831, RcHm_v2.0_Chr3g0457911, RcHm_v2.0_Chr5g0015081, RcHm_v2.0_Chr6g0292361, RcHm_v2.0_Chr5g0015391, RcHm_v2.0_Chr5g0015401, RcHm_v2.0_Chr3g0458151, RcHm_v2.0_Chr5g0066131, RcHm_v2.0_Chr5g0066221, RcHm_v2.0_Chr3g0458831, RcHm_v2.0_Chr7g0218591, RcHm_v2.0_Chr3g0458871, RcHm_v2.0_Chr3g0458881, RcHm_v2.0_Chr6g0293351, RcHm_v2.0_Chr2g0123701, RcHm_v2.0_Chr5g0018061, RcHm_v2.0_Chr2g0085291, RcHm_v2.0_Chr7g0218941, RcHm_v2.0_Chr3g0460711, RcHm_v2.0_Chr2g0124091, RcHm_v2.0_Chr3g0461021, RcHm_v2.0_Chr6g0294061, RcHm_v2.0_Chr7g0219451, RcHm_v2.0_Chr5g0069041, RcHm_v2.0_Chr5g0069081, RcHm_v2.0_Chr2g0124611, RcHm_v2.0_Chr7g0219901, RcHm_v2.0_Chr2g0124721, RcHm_v2.0_Chr7g0219911, RcHm_v2.0_Chr2g0124781, RcHm_v2.0_Chr7g0220271, RcHm_v2.0_Chr6g0294931, RcHm_v2.0_Chr5g0021321, RcHm_v2.0_Chr5g0021561, RcHm_v2.0_Chr5g0021571, RcHm_v2.0_Chr5g0023171, RcHm_v2.0_Chr5g0071981, RcHm_v2.0_Chr5g0024821, RcHm_v2.0_Chr5g0024861, RcHm_v2.0_Chr2g0127291, RcHm_v2.0_Chr5g0025641, RcHm_v2.0_Chr7g0221631, RcHm_v2.0_Chr5g0026861, RcHm_v2.0_Chr0c36g0502901, RcHm_v2.0_Chr7g0221791, RcHm_v2.0_Chr5g0027681, RcHm_v2.0_Chr5g0074761, RcHm_v2.0_Chr5g0028141, RcHm_v2.0_Chr2g0127861, RcHm_v2.0_Chr2g0088571, RcHm_v2.0_Chr7g0222301, RcHm_v2.0_Chr2g0088661, RcHm_v2.0_Chr5g0076281, RcHm_v2.0_Chr5g0076601, RcHm_v2.0_Chr5g0076611, RcHm_v2.0_Chr3g0467611, RcHm_v2.0_Chr2g0128301, RcHm_v2.0_Chr5g0030311, RcHm_v2.0_Chr5g0030301, RcHm_v2.0_Chr5g0030321, RcHm_v2.0_Chr5g0030331, RcHm_v2.0_Chr3g0468071, RcHm_v2.0_Chr5g0030381, RcHm_v2.0_Chr3g0468091, RcHm_v2.0_Chr5g0030401, RcHm_v2.0_Chr5g0077881, RcHm_v2.0_Chr2g0089161, RcHm_v2.0_Chr2g0128951, RcHm_v2.0_Chr3g0468941, RcHm_v2.0_Chr6g0298171, RcHm_v2.0_Chr2g0089541, RcHm_v2.0_Chr2g0089561, RcHm_v2.0_Chr2g0089611, RcHm_v2.0_Chr2g0089621, RcHm_v2.0_Chr2g0089631, RcHm_v2.0_Chr2g0129921, RcHm_v2.0_Chr6g0298591, RcHm_v2.0_Chr6g0298611, RcHm_v2.0_Chr5g0081051, RcHm_v2.0_Chr2g0130981, RcHm_v2.0_Chr2g0131051, RcHm_v2.0_Chr5g0081411, RcHm_v2.0_Chr3g0470861, RcHm_v2.0_Chr7g0224011, RcHm_v2.0_Chr3g0470881, RcHm_v2.0_Chr6g0299321, RcHm_v2.0_Chr3g0471591, RcHm_v2.0_Chr7g0181731, RcHm_v2.0_Chr7g0181891, RcHm_v2.0_Chr5g0043351, RcHm_v2.0_Chr2g0091491, RcHm_v2.0_Chr5g0043961, RcHm_v2.0_Chr3g0473201, RcHm_v2.0_Chr3g0473261, RcHm_v2.0_Chr3g0473271, RcHm_v2.0_Chr3g0473321, RcHm_v2.0_Chr3g0473361, RcHm_v2.0_Chr3g0473371, RcHm_v2.0_Chr3g0473431, RcHm_v2.0_Chr3g0473471, RcHm_v2.0_Chr3g0473501, RcHm_v2.0_Chr3g0473511, RcHm_v2.0_Chr3g0473551, RcHm_v2.0_Chr3g0474241, RcHm_v2.0_Chr3g0474341, RcHm_v2.0_Chr3g0475001, RcHm_v2.0_Chr2g0134891, RcHm_v2.0_Chr2g0134941, RcHm_v2.0_Chr1g0317361, RcHm_v2.0_Chr1g0347511, RcHm_v2.0_Chr7g0183921, RcHm_v2.0_Chr1g0347541, RcHm_v2.0_Chr2g0136451, RcHm_v2.0_Chr2g0092971, RcHm_v2.0_Chr2g0093011, RcHm_v2.0_Chr2g0136811, RcHm_v2.0_Chr3g0480771, RcHm_v2.0_Chr7g0228581, RcHm_v2.0_Chr1g0349371, RcHm_v2.0_Chr6g0301801, RcHm_v2.0_Chr1g0349531, RcHm_v2.0_Chr3g0481521, RcHm_v2.0_Chr2g0137061, RcHm_v2.0_Chr7g0228861, RcHm_v2.0_Chr7g0228891, RcHm_v2.0_Chr6g0250641, RcHm_v2.0_Chr7g0228911, RcHm_v2.0_Chr6g0250741, RcHm_v2.0_Chr7g0228961, RcHm_v2.0_Chr6g0250881, RcHm_v2.0_Chr6g0250941, RcHm_v2.0_Chr7g0228971, RcHm_v2.0_Chr6g0251021, RcHm_v2.0_Chr3g0482401, RcHm_v2.0_Chr3g0482411, RcHm_v2.0_Chr6g0251111, RcHm_v2.0_Chr1g0319101, RcHm_v2.0_Chr3g0483251, RcHm_v2.0_Chr1g0319571, RcHm_v2.0_Chr1g0321051, RcHm_v2.0_Chr6g0303171, RcHm_v2.0_Chr2g0094071, RcHm_v2.0_Chr3g0484681, RcHm_v2.0_Chr1g0323421, RcHm_v2.0_Chr6g0303611, RcHm_v2.0_Chr1g0323511, RcHm_v2.0_Chr1g0323521, RcHm_v2.0_Chr2g0139751, RcHm_v2.0_Chr1g0323621, RcHm_v2.0_Chr1g0323681, RcHm_v2.0_Chr1g0323751, RcHm_v2.0_Chr1g0323771, RcHm_v2.0_Chr7g0231411, RcHm_v2.0_Chr7g0232221, RcHm_v2.0_Chr7g0232261, RcHm_v2.0_Chr7g0232571, RcHm_v2.0_Chr3g0486751, RcHm_v2.0_Chr7g0233131, RcHm_v2.0_Chr7g0233141, RcHm_v2.0_Chr6g0256731, RcHm_v2.0_Chr7g0233371, RcHm_v2.0_Chr7g0188361, RcHm_v2.0_Chr3g0487071, RcHm_v2.0_Chr6g0257041, RcHm_v2.0_Chr7g0188381, RcHm_v2.0_Chr3g0487081, RcHm_v2.0_Chr6g0305561, RcHm_v2.0_Chr6g0305571, RcHm_v2.0_Chr7g0188581, RcHm_v2.0_Chr6g0257591, RcHm_v2.0_Chr1g0325991, RcHm_v2.0_Chr6g0263351, RcHm_v2.0_Chr3g0487721, RcHm_v2.0_Chr6g0257971, RcHm_v2.0_Chr1g0326081, RcHm_v2.0_Chr1g0326151, RcHm_v2.0_Chr1g0326821, RcHm_v2.0_Chr6g0259851, RcHm_v2.0_Chr2g0145241, RcHm_v2.0_Chr7g0235091, RcHm_v2.0_Chr1g0327271, RcHm_v2.0_Chr1g0327321, RcHm_v2.0_Chr6g0265171, RcHm_v2.0_Chr1g0327501, RcHm_v2.0_Chr2g0098771, RcHm_v2.0_Chr3g0492551, RcHm_v2.0_Chr3g0492561, RcHm_v2.0_Chr3g0492571, RcHm_v2.0_Chr6g0307911, RcHm_v2.0_Chr1g0328861, RcHm_v2.0_Chr1g0329061, RcHm_v2.0_Chr1g0329341, RcHm_v2.0_Chr7g0192051, RcHm_v2.0_Chr1g0356781, RcHm_v2.0_Chr4g0384761, RcHm_v2.0_Chr6g0266861, RcHm_v2.0_Chr4g0386511, RcHm_v2.0_Chr4g0386521, RcHm_v2.0_Chr1g0329891, RcHm_v2.0_Chr4g0386651, RcHm_v2.0_Chr4g0386661, RcHm_v2.0_Chr4g0386671, RcHm_v2.0_Chr4g0386751, RcHm_v2.0_Chr4g0386761, RcHm_v2.0_Chr4g0386771, RcHm_v2.0_Chr4g0386891, RcHm_v2.0_Chr4g0386901, RcHm_v2.0_Chr4g0387041, RcHm_v2.0_Chr4g0387051, RcHm_v2.0_Chr4g0387171, RcHm_v2.0_Chr4g0387241, RcHm_v2.0_Chr4g0387251, RcHm_v2.0_Chr4g0387261, RcHm_v2.0_Chr6g0267531, RcHm_v2.0_Chr6g0267541, RcHm_v2.0_Chr4g0389041, RcHm_v2.0_Chr4g0389121, RcHm_v2.0_Chr4g0389181, RcHm_v2.0_Chr4g0389271, RcHm_v2.0_Chr4g0389371, RcHm_v2.0_Chr2g0100491, RcHm_v2.0_Chr2g0100501, RcHm_v2.0_Chr7g0192571, RcHm_v2.0_Chr7g0192851, RcHm_v2.0_Chr4g0393661, RcHm_v2.0_Chr6g0311141, RcHm_v2.0_Chr7g0241161, RcHm_v2.0_Chr6g0268571, RcHm_v2.0_Chr6g0268611, RcHm_v2.0_Chr7g0241221, RcHm_v2.0_Chr4g0394511, RcHm_v2.0_Chr4g0394521, RcHm_v2.0_Chr6g0268691, RcHm_v2.0_Chr2g0100941, RcHm_v2.0_Chr6g0268791, RcHm_v2.0_Chr4g0395161, RcHm_v2.0_Chr4g0395381, RcHm_v2.0_Chr4g0395421, RcHm_v2.0_Chr1g0359241, RcHm_v2.0_Chr4g0396021, RcHm_v2.0_Chr7g0193611, RcHm_v2.0_Chr7g0193871, RcHm_v2.0_Chr6g0312061, RcHm_v2.0_Chr6g0312101, RcHm_v2.0_Chr6g0270531, RcHm_v2.0_Chr4g0400141, RcHm_v2.0_Chr4g0401751, RcHm_v2.0_Chr4g0402431, RcHm_v2.0_Chr2g0103131, RcHm_v2.0_Chr7g0177471, RcHm_v2.0_Chr1g0336641, RcHm_v2.0_Chr1g0336671, RcHm_v2.0_Chr2g0103801, RcHm_v2.0_Chr2g0151611, RcHm_v2.0_Chr4g0406551, RcHm_v2.0_Chr4g0406561, RcHm_v2.0_Chr1g0362051, RcHm_v2.0_Chr1g0337001, RcHm_v2.0_MTg0498241, RcHm_v2.0_MTg0498571, RcHm_v2.0_Chr2g0104091, RcHm_v2.0_Chr2g0104101, RcHm_v2.0_Chr2g0104111, RcHm_v2.0_MTg0498781, RcHm_v2.0_Chr7g0178631, RcHm_v2.0_MTg0498791, RcHm_v2.0_Chr1g0339001, RcHm_v2.0_MTg0498891, RcHm_v2.0_Chr4g0411381, RcHm_v2.0_Chr4g0411551, RcHm_v2.0_Chr6g0273501, RcHm_v2.0_Chr2g0105281, RcHm_v2.0_Chr4g0413241, RcHm_v2.0_Chr2g0105551, RcHm_v2.0_Chr4g0414091, RcHm_v2.0_Chr2g0105571, RcHm_v2.0_Chr2g0153281, RcHm_v2.0_Chr4g0415871, RcHm_v2.0_Chr7g0197341, RcHm_v2.0_Chr2g0153851, RcHm_v2.0_Chr4g0418731, RcHm_v2.0_Chr4g0418771, RcHm_v2.0_Chr4g0418821, RcHm_v2.0_Chr4g0418871, RcHm_v2.0_Chr4g0418891, RcHm_v2.0_Chr4g0419421, RcHm_v2.0_Chr2g0107031, RcHm_v2.0_Chr1g0365421, RcHm_v2.0_Chr1g0366141, RcHm_v2.0_Chr4g0421681, RcHm_v2.0_Chr6g0277121, RcHm_v2.0_Chr4g0424401, RcHm_v2.0_Chr1g0343111, RcHm_v2.0_Chr6g0277371, RcHm_v2.0_Chr6g0277401, RcHm_v2.0_Chr7g0181141, RcHm_v2.0_Chr7g0181221, RcHm_v2.0_Chr2g0108961, RcHm_v2.0_Chr6g0277991, RcHm_v2.0_Chr4g0428391, RcHm_v2.0_Chr2g0109081, RcHm_v2.0_Chr4g0429041, RcHm_v2.0_Chr4g0429241, RcHm_v2.0_Chr7g0181341, RcHm_v2.0_Chr7g0181481, RcHm_v2.0_Chr2g0156061, RcHm_v2.0_Chr2g0156081, RcHm_v2.0_Chr2g0156111, RcHm_v2.0_Chr2g0156631, RcHm_v2.0_Chr6g0279001, RcHm_v2.0_Chr6g0279101, RcHm_v2.0_Chr2g0110721, RcHm_v2.0_Chr2g0158781, RcHm_v2.0_Chr2g0160301, RcHm_v2.0_Chr6g0281171, RcHm_v2.0_Chr2g0111421, RcHm_v2.0_Chr2g0161921, RcHm_v2.0_Chr2g0162111, RcHm_v2.0_Chr1g0373421, RcHm_v2.0_Chr4g0435031, RcHm_v2.0_Chr7g0203501, RcHm_v2.0_Chr6g0282521, RcHm_v2.0_Chr2g0164221, RcHm_v2.0_Chr2g0164271, RcHm_v2.0_Chr2g0112421, RcHm_v2.0_Chr4g0437061, RcHm_v2.0_Chr1g0374811, RcHm_v2.0_Chr2g0166381, RcHm_v2.0_Chr2g0113061, RcHm_v2.0_Chr7g0204911, RcHm_v2.0_Chr2g0113511, RcHm_v2.0_Chr2g0166911, RcHm_v2.0_Chr2g0167121, RcHm_v2.0_Chr2g0167141, RcHm_v2.0_Chr2g0167151, RcHm_v2.0_Chr2g0167331, RcHm_v2.0_Chr4g0438721, RcHm_v2.0_Chr2g0167471, RcHm_v2.0_Chr2g0167741, RcHm_v2.0_Chr4g0438881, RcHm_v2.0_Chr2g0167801, RcHm_v2.0_Chr1g0375631, RcHm_v2.0_Chr1g0375671, RcHm_v2.0_Chr1g0375691, RcHm_v2.0_Chr2g0168271, RcHm_v2.0_Chr4g0439791, RcHm_v2.0_Chr2g0168371, RcHm_v2.0_Chr4g0440061, RcHm_v2.0_Chr4g0440351, RcHm_v2.0_Chr4g0440691, RcHm_v2.0_Chr6g0284231, RcHm_v2.0_Chr4g0440711, RcHm_v2.0_Chr4g0440721, RcHm_v2.0_Chr2g0169281, RcHm_v2.0_Chr4g0441601
4. a ubiquinone + succinate [in] => a ubiquinol + fumarate [in] (EC 1.3.5.1; SUCCINATE-DEHYDROGENASE-UBIQUINONE-RXN; location: inner membrane (sensu Gram-negative Bacteria))
   enzyme: succinate:quinone oxidoreductase, encoded by RcHm_v2.0_Chr5g0049161, RcHm_v2.0_Chr7g0230441, RcHm_v2.0_Chr7g0179591

Genes (514): RcHm_v2.0_Chr5g0045641, RcHm_v2.0_Chr5g0046361, RcHm_v2.0_Chr2g0171021, RcHm_v2.0_Chr5g0048121, RcHm_v2.0_Chr4g0445601, RcHm_v2.0_Chr1g0378851, RcHm_v2.0_Chr6g0286481, RcHm_v2.0_Chr5g0051091, RcHm_v2.0_Chr5g0051111, RcHm_v2.0_Chr5g0000881, RcHm_v2.0_Chr2g0118391, RcHm_v2.0_Chr2g0118411, RcHm_v2.0_Chr5g0006291, RcHm_v2.0_Chr5g0006761, RcHm_v2.0_Chr5g0057691, RcHm_v2.0_Chr7g0215551, RcHm_v2.0_Chr6g0290101, RcHm_v2.0_Chr1g0384091, RcHm_v2.0_Chr5g0017191, RcHm_v2.0_Chr5g0017201, RcHm_v2.0_Chr5g0017231, RcHm_v2.0_CPg0501741, RcHm_v2.0_Chr6g0293601, RcHm_v2.0_Chr3g0459881, RcHm_v2.0_CPg0501751, RcHm_v2.0_Chr6g0293611, RcHm_v2.0_CPg0501771, RcHm_v2.0_Chr6g0293941, RcHm_v2.0_CPg0502161, RcHm_v2.0_CPg0502171, RcHm_v2.0_CPg0502641, RcHm_v2.0_CPg0502661, RcHm_v2.0_CPg0502671, RcHm_v2.0_CPg0502741, RcHm_v2.0_Chr5g0070091, RcHm_v2.0_CPg0502751, RcHm_v2.0_CPg0502761, RcHm_v2.0_CPg0502791, RcHm_v2.0_CPg0502801, RcHm_v2.0_CPg0502811, RcHm_v2.0_Chr5g0021751, RcHm_v2.0_Chr5g0071351, RcHm_v2.0_Chr7g0222141, RcHm_v2.0_Chr3g0470801, RcHm_v2.0_Chr7g0225061, RcHm_v2.0_Chr5g0043021, RcHm_v2.0_Chr5g0043051, RcHm_v2.0_Chr2g0134111, RcHm_v2.0_Chr2g0134501, RcHm_v2.0_Chr3g0475351, RcHm_v2.0_Chr6g0301331, RcHm_v2.0_Chr3g0480781, RcHm_v2.0_Chr1g0349501, RcHm_v2.0_Chr7g0185431, RcHm_v2.0_Chr3g0485141, RcHm_v2.0_Chr1g0325161, RcHm_v2.0_Chr1g0325181, RcHm_v2.0_Chr1g0325221, RcHm_v2.0_Chr6g0256751, RcHm_v2.0_Chr1g0325871, RcHm_v2.0_Chr1g0325941, RcHm_v2.0_Chr6g0257991, RcHm_v2.0_Chr7g0189861, RcHm_v2.0_Chr3g0491991, RcHm_v2.0_Chr4g0390051, RcHm_v2.0_Chr6g0309771, RcHm_v2.0_Chr6g0310641, RcHm_v2.0_Chr1g0331731, RcHm_v2.0_Chr2g0101001, RcHm_v2.0_Chr4g0396561, RcHm_v2.0_Chr4g0397991, RcHm_v2.0_Chr4g0402101, RcHm_v2.0_MTg0498181, RcHm_v2.0_MTg0498221, RcHm_v2.0_MTg0498261, RcHm_v2.0_Chr1g0362161, RcHm_v2.0_MTg0498341, RcHm_v2.0_MTg0498381, RcHm_v2.0_MTg0498491, RcHm_v2.0_MTg0498511, RcHm_v2.0_MTg0498651, RcHm_v2.0_MTg0498681, RcHm_v2.0_MTg0498711, RcHm_v2.0_MTg0498831, RcHm_v2.0_MTg0498881, RcHm_v2.0_MTg0498991, RcHm_v2.0_MTg0499151, RcHm_v2.0_MTg0499241, RcHm_v2.0_Chr2g0108251, RcHm_v2.0_Chr4g0430261, RcHm_v2.0_Chr4g0430891, RcHm_v2.0_Chr7g0202111, RcHm_v2.0_Chr2g0161871, RcHm_v2.0_Chr2g0161881, RcHm_v2.0_Chr2g0113531, RcHm_v2.0_Chr4g0438011, RcHm_v2.0_Chr2g0174681, RcHm_v2.0_MTg0499071, RcHm_v2.0_Chr2g0166151, RcHm_v2.0_Chr5g0044141, RcHm_v2.0_Chr4g0441861, RcHm_v2.0_Chr1g0376341, RcHm_v2.0_Chr5g0044291, RcHm_v2.0_Chr1g0376541, RcHm_v2.0_Chr5g0045351, RcHm_v2.0_Chr7g0208251, RcHm_v2.0_Chr6g0285331, RcHm_v2.0_Chr1g0377181, RcHm_v2.0_Chr5g0046881, RcHm_v2.0_Chr5g0048131, RcHm_v2.0_Chr5g0048151, RcHm_v2.0_Chr5g0048161, RcHm_v2.0_Chr5g0048171, RcHm_v2.0_Chr5g0048221, RcHm_v2.0_Chr2g0115941, RcHm_v2.0_Chr2g0116121, RcHm_v2.0_Chr2g0116541, RcHm_v2.0_Chr5g0000131, RcHm_v2.0_Chr5g0000171, RcHm_v2.0_Chr6g0286681, RcHm_v2.0_Chr5g0051471, RcHm_v2.0_Chr2g0176381, RcHm_v2.0_Chr1g0380161, RcHm_v2.0_Chr7g0212261, RcHm_v2.0_Chr5g0002171, RcHm_v2.0_Chr2g0176761, RcHm_v2.0_Chr5g0002401, RcHm_v2.0_Chr2g0118001, RcHm_v2.0_Chr1g0380711, RcHm_v2.0_Chr2g0118031, RcHm_v2.0_Chr3g0447941, RcHm_v2.0_Chr5g0054711, RcHm_v2.0_Chr3g0448241, RcHm_v2.0_Chr1g0381151, RcHm_v2.0_Chr1g0381771, RcHm_v2.0_Chr3g0450051, RcHm_v2.0_Chr6g0288731, RcHm_v2.0_Chr3g0451101, RcHm_v2.0_Chr3g0451131, RcHm_v2.0_Chr5g0008361, RcHm_v2.0_Chr2g0119991, RcHm_v2.0_Chr5g0009041, RcHm_v2.0_Chr3g0452611, RcHm_v2.0_Chr5g0059031, RcHm_v2.0_Chr6g0289871, RcHm_v2.0_Chr5g0010161, RcHm_v2.0_Chr5g0011421, RcHm_v2.0_Chr3g0454351, RcHm_v2.0_Chr1g0384201, RcHm_v2.0_Chr3g0454801, RcHm_v2.0_Chr5g0012881, RcHm_v2.0_Chr3g0457261, RcHm_v2.0_Chr3g0457551, RcHm_v2.0_Chr3g0457561, RcHm_v2.0_Chr5g0014581, RcHm_v2.0_Chr3g0457821, RcHm_v2.0_Chr3g0457831, RcHm_v2.0_Chr3g0457911, RcHm_v2.0_Chr5g0015081, RcHm_v2.0_Chr6g0292361, RcHm_v2.0_Chr5g0015391, RcHm_v2.0_Chr5g0015401, RcHm_v2.0_Chr3g0458151, RcHm_v2.0_Chr5g0066131, RcHm_v2.0_Chr5g0066221, RcHm_v2.0_Chr3g0458831, RcHm_v2.0_Chr7g0218591, RcHm_v2.0_Chr3g0458871, RcHm_v2.0_Chr3g0458881, RcHm_v2.0_Chr6g0293351, RcHm_v2.0_Chr2g0123701, RcHm_v2.0_Chr5g0018061, RcHm_v2.0_Chr2g0085291, RcHm_v2.0_Chr7g0218941, RcHm_v2.0_Chr3g0460711, RcHm_v2.0_Chr2g0124091, RcHm_v2.0_Chr3g0461021, RcHm_v2.0_Chr6g0294061, RcHm_v2.0_Chr7g0219451, RcHm_v2.0_Chr5g0069041, RcHm_v2.0_Chr5g0069081, RcHm_v2.0_Chr2g0124611, RcHm_v2.0_Chr7g0219901, RcHm_v2.0_Chr2g0124721, RcHm_v2.0_Chr7g0219911, RcHm_v2.0_Chr2g0124781, RcHm_v2.0_Chr7g0220271, RcHm_v2.0_Chr6g0294931, RcHm_v2.0_Chr5g0021321, RcHm_v2.0_Chr5g0021561, RcHm_v2.0_Chr5g0021571, RcHm_v2.0_Chr5g0023171, RcHm_v2.0_Chr5g0071981, RcHm_v2.0_Chr5g0024821, RcHm_v2.0_Chr5g0024861, RcHm_v2.0_Chr2g0127291, RcHm_v2.0_Chr5g0025641, RcHm_v2.0_Chr7g0221631, RcHm_v2.0_Chr5g0026861, RcHm_v2.0_Chr0c36g0502901, RcHm_v2.0_Chr7g0221791, RcHm_v2.0_Chr5g0027681, RcHm_v2.0_Chr5g0074761, RcHm_v2.0_Chr5g0028141, RcHm_v2.0_Chr2g0127861, RcHm_v2.0_Chr2g0088571, RcHm_v2.0_Chr7g0222301, RcHm_v2.0_Chr2g0088661, RcHm_v2.0_Chr5g0076281, RcHm_v2.0_Chr5g0076601, RcHm_v2.0_Chr5g0076611, RcHm_v2.0_Chr3g0467611, RcHm_v2.0_Chr2g0128301, RcHm_v2.0_Chr5g0030311, RcHm_v2.0_Chr5g0030301, RcHm_v2.0_Chr5g0030321, RcHm_v2.0_Chr5g0030331, RcHm_v2.0_Chr3g0468071, RcHm_v2.0_Chr5g0030381, RcHm_v2.0_Chr3g0468091, RcHm_v2.0_Chr5g0030401, RcHm_v2.0_Chr5g0077881, RcHm_v2.0_Chr2g0089161, RcHm_v2.0_Chr2g0128951, RcHm_v2.0_Chr3g0468941, RcHm_v2.0_Chr6g0298171, RcHm_v2.0_Chr2g0089541, RcHm_v2.0_Chr2g0089561, RcHm_v2.0_Chr2g0089611, RcHm_v2.0_Chr2g0089621, RcHm_v2.0_Chr2g0089631, RcHm_v2.0_Chr2g0129921, RcHm_v2.0_Chr6g0298591, RcHm_v2.0_Chr6g0298611, RcHm_v2.0_Chr5g0081051, RcHm_v2.0_Chr2g0130981, RcHm_v2.0_Chr2g0131051, RcHm_v2.0_Chr5g0081411, RcHm_v2.0_Chr3g0470861, RcHm_v2.0_Chr7g0224011, RcHm_v2.0_Chr3g0470881, RcHm_v2.0_Chr6g0299321, RcHm_v2.0_Chr3g0471591, RcHm_v2.0_Chr7g0181731, RcHm_v2.0_Chr7g0181891, RcHm_v2.0_Chr5g0043351, RcHm_v2.0_Chr2g0091491, RcHm_v2.0_Chr5g0043961, RcHm_v2.0_Chr3g0473201, RcHm_v2.0_Chr3g0473261, RcHm_v2.0_Chr3g0473271, RcHm_v2.0_Chr3g0473321, RcHm_v2.0_Chr3g0473361, RcHm_v2.0_Chr3g0473371, RcHm_v2.0_Chr3g0473431, RcHm_v2.0_Chr3g0473471, RcHm_v2.0_Chr3g0473501, RcHm_v2.0_Chr3g0473511, RcHm_v2.0_Chr3g0473551, RcHm_v2.0_Chr3g0474241, RcHm_v2.0_Chr3g0474341, RcHm_v2.0_Chr3g0475001, RcHm_v2.0_Chr2g0134891, RcHm_v2.0_Chr2g0134941, RcHm_v2.0_Chr1g0317361, RcHm_v2.0_Chr1g0347511, RcHm_v2.0_Chr7g0183921, RcHm_v2.0_Chr1g0347541, RcHm_v2.0_Chr2g0136451, RcHm_v2.0_Chr2g0092971, RcHm_v2.0_Chr2g0093011, RcHm_v2.0_Chr2g0136811, RcHm_v2.0_Chr3g0480771, RcHm_v2.0_Chr7g0228581, RcHm_v2.0_Chr1g0349371, RcHm_v2.0_Chr6g0301801, RcHm_v2.0_Chr1g0349531, RcHm_v2.0_Chr3g0481521, RcHm_v2.0_Chr2g0137061, RcHm_v2.0_Chr7g0228861, RcHm_v2.0_Chr7g0228891, RcHm_v2.0_Chr6g0250641, RcHm_v2.0_Chr7g0228911, RcHm_v2.0_Chr6g0250741, RcHm_v2.0_Chr7g0228961, RcHm_v2.0_Chr6g0250881, RcHm_v2.0_Chr6g0250941, RcHm_v2.0_Chr7g0228971, RcHm_v2.0_Chr6g0251021, RcHm_v2.0_Chr3g0482401, RcHm_v2.0_Chr3g0482411, RcHm_v2.0_Chr6g0251111, RcHm_v2.0_Chr1g0319101, RcHm_v2.0_Chr3g0483251, RcHm_v2.0_Chr1g0319571, RcHm_v2.0_Chr1g0321051, RcHm_v2.0_Chr6g0303171, RcHm_v2.0_Chr2g0094071, RcHm_v2.0_Chr3g0484681, RcHm_v2.0_Chr1g0323421, RcHm_v2.0_Chr6g0303611, RcHm_v2.0_Chr1g0323511, RcHm_v2.0_Chr1g0323521, RcHm_v2.0_Chr2g0139751, RcHm_v2.0_Chr1g0323621, RcHm_v2.0_Chr1g0323681, RcHm_v2.0_Chr1g0323751, RcHm_v2.0_Chr1g0323771, RcHm_v2.0_Chr7g0231411, RcHm_v2.0_Chr7g0232221, RcHm_v2.0_Chr7g0232261, RcHm_v2.0_Chr7g0232571, RcHm_v2.0_Chr3g0486751, RcHm_v2.0_Chr7g0233131, RcHm_v2.0_Chr7g0233141, RcHm_v2.0_Chr6g0256731, RcHm_v2.0_Chr7g0233371, RcHm_v2.0_Chr7g0188361, RcHm_v2.0_Chr3g0487071, RcHm_v2.0_Chr6g0257041, RcHm_v2.0_Chr7g0188381, RcHm_v2.0_Chr3g0487081, RcHm_v2.0_Chr6g0305561, RcHm_v2.0_Chr6g0305571, RcHm_v2.0_Chr7g0188581, RcHm_v2.0_Chr6g0257591, RcHm_v2.0_Chr1g0325991, RcHm_v2.0_Chr6g0263351, RcHm_v2.0_Chr3g0487721, RcHm_v2.0_Chr6g0257971, RcHm_v2.0_Chr1g0326081, RcHm_v2.0_Chr1g0326151, RcHm_v2.0_Chr1g0326821, RcHm_v2.0_Chr6g0259851, RcHm_v2.0_Chr2g0145241, RcHm_v2.0_Chr7g0235091, RcHm_v2.0_Chr1g0327271, RcHm_v2.0_Chr1g0327321, RcHm_v2.0_Chr6g0265171, RcHm_v2.0_Chr1g0327501, RcHm_v2.0_Chr2g0098771, RcHm_v2.0_Chr3g0492551, RcHm_v2.0_Chr3g0492561, RcHm_v2.0_Chr3g0492571, RcHm_v2.0_Chr6g0307911, RcHm_v2.0_Chr1g0328861, RcHm_v2.0_Chr1g0329061, RcHm_v2.0_Chr1g0329341, RcHm_v2.0_Chr7g0192051, RcHm_v2.0_Chr1g0356781, RcHm_v2.0_Chr4g0384761, RcHm_v2.0_Chr6g0266861, RcHm_v2.0_Chr4g0386511, RcHm_v2.0_Chr4g0386521, RcHm_v2.0_Chr1g0329891, RcHm_v2.0_Chr4g0386651, RcHm_v2.0_Chr4g0386661, RcHm_v2.0_Chr4g0386671, RcHm_v2.0_Chr4g0386751, RcHm_v2.0_Chr4g0386761, RcHm_v2.0_Chr4g0386771, RcHm_v2.0_Chr4g0386891, RcHm_v2.0_Chr4g0386901, RcHm_v2.0_Chr4g0387041, RcHm_v2.0_Chr4g0387051, RcHm_v2.0_Chr4g0387171, RcHm_v2.0_Chr4g0387241, RcHm_v2.0_Chr4g0387251, RcHm_v2.0_Chr4g0387261, RcHm_v2.0_Chr6g0267531, RcHm_v2.0_Chr6g0267541, RcHm_v2.0_Chr4g0389041, RcHm_v2.0_Chr4g0389121, RcHm_v2.0_Chr4g0389181, RcHm_v2.0_Chr4g0389271, RcHm_v2.0_Chr4g0389371, RcHm_v2.0_Chr2g0100491, RcHm_v2.0_Chr2g0100501, RcHm_v2.0_Chr7g0192571, RcHm_v2.0_Chr7g0192851, RcHm_v2.0_Chr4g0393661, RcHm_v2.0_Chr6g0311141, RcHm_v2.0_Chr7g0241161, RcHm_v2.0_Chr6g0268571, RcHm_v2.0_Chr6g0268611, RcHm_v2.0_Chr7g0241221, RcHm_v2.0_Chr4g0394511, RcHm_v2.0_Chr4g0394521, RcHm_v2.0_Chr6g0268691, RcHm_v2.0_Chr2g0100941, RcHm_v2.0_Chr6g0268791, RcHm_v2.0_Chr4g0395161, RcHm_v2.0_Chr4g0395381, RcHm_v2.0_Chr4g0395421, RcHm_v2.0_Chr1g0359241, RcHm_v2.0_Chr4g0396021, RcHm_v2.0_Chr7g0193611, RcHm_v2.0_Chr7g0193871, RcHm_v2.0_Chr6g0312061, RcHm_v2.0_Chr6g0312101, RcHm_v2.0_Chr6g0270531, RcHm_v2.0_Chr4g0400141, RcHm_v2.0_Chr4g0401751, RcHm_v2.0_Chr4g0402431, RcHm_v2.0_Chr2g0103131, RcHm_v2.0_Chr7g0177471, RcHm_v2.0_Chr1g0336641, RcHm_v2.0_Chr1g0336671, RcHm_v2.0_Chr2g0103801, RcHm_v2.0_Chr2g0151611, RcHm_v2.0_Chr4g0406551, RcHm_v2.0_Chr4g0406561, RcHm_v2.0_Chr1g0362051, RcHm_v2.0_Chr1g0337001, RcHm_v2.0_MTg0498241, RcHm_v2.0_MTg0498571, RcHm_v2.0_Chr2g0104091, RcHm_v2.0_Chr2g0104101, RcHm_v2.0_Chr2g0104111, RcHm_v2.0_MTg0498781, RcHm_v2.0_Chr7g0178631, RcHm_v2.0_MTg0498791, RcHm_v2.0_Chr1g0339001, RcHm_v2.0_MTg0498891, RcHm_v2.0_Chr4g0411381, RcHm_v2.0_Chr4g0411551, RcHm_v2.0_Chr6g0273501, RcHm_v2.0_Chr2g0105281, RcHm_v2.0_Chr4g0413241, RcHm_v2.0_Chr2g0105551, RcHm_v2.0_Chr4g0414091, RcHm_v2.0_Chr2g0105571, RcHm_v2.0_Chr2g0153281, RcHm_v2.0_Chr4g0415871, RcHm_v2.0_Chr7g0197341, RcHm_v2.0_Chr2g0153851, RcHm_v2.0_Chr4g0418731, RcHm_v2.0_Chr4g0418771, RcHm_v2.0_Chr4g0418821, RcHm_v2.0_Chr4g0418871, RcHm_v2.0_Chr4g0418891, RcHm_v2.0_Chr4g0419421, RcHm_v2.0_Chr2g0107031, RcHm_v2.0_Chr1g0365421, RcHm_v2.0_Chr1g0366141, RcHm_v2.0_Chr4g0421681, RcHm_v2.0_Chr6g0277121, RcHm_v2.0_Chr4g0424401, RcHm_v2.0_Chr1g0343111, RcHm_v2.0_Chr6g0277371, RcHm_v2.0_Chr6g0277401, RcHm_v2.0_Chr7g0181141, RcHm_v2.0_Chr7g0181221, RcHm_v2.0_Chr2g0108961, RcHm_v2.0_Chr6g0277991, RcHm_v2.0_Chr4g0428391, RcHm_v2.0_Chr2g0109081, RcHm_v2.0_Chr4g0429041, RcHm_v2.0_Chr4g0429241, RcHm_v2.0_Chr7g0181341, RcHm_v2.0_Chr7g0181481, RcHm_v2.0_Chr2g0156061, RcHm_v2.0_Chr2g0156081, RcHm_v2.0_Chr2g0156111, RcHm_v2.0_Chr2g0156631, RcHm_v2.0_Chr6g0279001, RcHm_v2.0_Chr6g0279101, RcHm_v2.0_Chr2g0110721, RcHm_v2.0_Chr2g0158781, RcHm_v2.0_Chr2g0160301, RcHm_v2.0_Chr6g0281171, RcHm_v2.0_Chr2g0111421, RcHm_v2.0_Chr2g0161921, RcHm_v2.0_Chr2g0162111, RcHm_v2.0_Chr1g0373421, RcHm_v2.0_Chr4g0435031, RcHm_v2.0_Chr7g0203501, RcHm_v2.0_Chr6g0282521, RcHm_v2.0_Chr2g0164221, RcHm_v2.0_Chr2g0164271, RcHm_v2.0_Chr2g0112421, RcHm_v2.0_Chr4g0437061, RcHm_v2.0_Chr1g0374811, RcHm_v2.0_Chr2g0166381, RcHm_v2.0_Chr2g0113061, RcHm_v2.0_Chr7g0204911, RcHm_v2.0_Chr2g0113511, RcHm_v2.0_Chr2g0166911, RcHm_v2.0_Chr2g0167121, RcHm_v2.0_Chr2g0167141, RcHm_v2.0_Chr2g0167151, RcHm_v2.0_Chr2g0167331, RcHm_v2.0_Chr4g0438721, RcHm_v2.0_Chr2g0167471, RcHm_v2.0_Chr2g0167741, RcHm_v2.0_Chr4g0438881, RcHm_v2.0_Chr2g0167801, RcHm_v2.0_Chr1g0375631, RcHm_v2.0_Chr1g0375671, RcHm_v2.0_Chr1g0375691, RcHm_v2.0_Chr2g0168271, RcHm_v2.0_Chr4g0439791, RcHm_v2.0_Chr2g0168371, RcHm_v2.0_Chr4g0440061, RcHm_v2.0_Chr4g0440351, RcHm_v2.0_Chr4g0440691, RcHm_v2.0_Chr6g0284231, RcHm_v2.0_Chr4g0440711, RcHm_v2.0_Chr4g0440721, RcHm_v2.0_Chr2g0169281, RcHm_v2.0_Chr4g0441601, RcHm_v2.0_Chr5g0049161, RcHm_v2.0_Chr7g0230441, RcHm_v2.0_Chr7g0179591

Identifier: PWY-3781
Pathway class: Aerobic Respiration; Electron Transfer Chains
Evidence in the reference record: computational

Summary (from the reference record of this pathway):
NADH and FADH2 are formed in the glycolytic and TCA cycles. Each of these energy-rich molecules has a pair of electrons with high transfer potential. The free energy liberated during transfer of those electrons can be used for synthesizing ATP. This electron transfer is performed by a series of four large electron carriers complexes also known as complex I-IV (electron transport chain or respiratory chain), present in the inner mitochondrial membrane. These complexes facilitate the passage of electrons from lower to higher redox potentials. Of those complexes, complex I and II are involved in the oxidation of NADH and FADH2. The flow of electrons resulting from this oxidation causes protons to be pumped from the matrix side to the intermembrane space. This flow generates a proton-motive force composed of a pH gradient and a membrane potential. Those protons flow back into the matrix through various routes. Particularly, protons flow back through the ATP-synthesizing complex embedded in the mitochondrial membrane leading to the synthesis of ATP. Aerobic respiration combines the transport of electrons resulting from the oxidation of NADH and FADH2, paralleled with the creation of a proton gradient and accompanying membrane potential, leading to the synthesis of ATP.
